Peroxisome - Brucella sp. 2002734562
KEGG pathway bru04146
Organism: Brucella sp. 2002734562 (Prokaryotes > Bacteria > Alphaproteobacteria > Brucella)
Genes are placed on KEGG's reference pathway by orthology. The organism may not use every step.
Class: Cellular Processes > Transport and catabolism

Genes:
- BFS01_01530: long-chain-fatty-acid--CoA ligase [K01897; EC 6.2.1.3]
- BFS01_00165: NADH pyrophosphatase [K03426; EC 3.6.1.22]
- BFS01_05805: isocitrate dehydrogenase [K00031; EC 1.1.1.42]
- BFS01_00075: hydroxymethylglutaryl-CoA lyase [K01640; EC 4.1.3.4]
- BFS01_14380: catalase [K03781; EC 1.11.1.6]
- BFS01_12935: superoxide dismutase [K04565; EC 1.15.1.1]
- BFS01_02800: superoxide dismutase [K04564; EC 1.15.1.1]
